Organism: Solitalea canadensis DSM 3403, genome GCF_000242635.2 (Bacteroidota); 11 of 21 orthologous groups of one pathway present.

- SUI1, Translation initiation factor 1 (eIF-1/SUI1) (COG0023): SOLCA_RS18365 (WP_014681973.1, 113 aa)
- TufA, Translation elongation factor EF-Tu, a GTPase (COG0050): SOLCA_RS02015 (WP_014678779.1, 395 aa)
- Pth, Peptidyl-tRNA hydrolase (COG0193; EC 3.1.1.29): SOLCA_RS14855 (WP_014681286.1, 186 aa)
- PrfA, Protein chain release factor RF1 (COG0216): SOLCA_RS19650 (WP_014682228.1, 357 aa)
- Efp, Translation elongation factor P (EF-P)/translation initiation factor 5A (eIF-5A) (COG0231): SOLCA_RS19975 (WP_014682289.1, 187 aa)
- Tsf, Translation elongation factor EF-Ts (COG0264): SOLCA_RS16915 (WP_014681680.1, 281 aa)
- InfC, Translation initiation factor IF-3 (COG0290): SOLCA_RS09955 (WP_014680320.1, 175 aa)
- InfA, Translation initiation factor IF-1 (COG0361): SOLCA_RS14670 (WP_014681251.1, 72 aa)
- FusA, Translation elongation factor EF-G, a GTPase (COG0480): SOLCA_RS14820 (WP_014681280.1, 702 aa), SOLCA_RS20655 (WP_014682427.1, 711 aa)
- InfB, Translation initiation factor IF-2, a GTPase (COG0532): SOLCA_RS17075 (WP_014681714.1, 1054 aa)
- PrfB, Protein chain release factor PrfB (COG1186): SOLCA_RS01185 (WP_014678617.1, 204 aa), SOLCA_RS03340 (WP_014679035.1, 136 aa), SOLCA_RS16555 (WP_014681609.1, 358 aa)
Not found in this genome: SUI2 (COG1093), GCD2 (COG1184), eRF1 (COG1503), GCD7 (COG1601), TIF6 (COG1976), EFB1 (COG2092), SelB (COG3276), PrfC (COG4108), TEF1 (COG5256), GCD11 (COG5257)

Pathway or system: Translation factors.
